Phytohormone action > abscisic acid
Vanilla planifolia, MapMan bin assignment (PLAZA 5.0)

Identifier: 11.1
Parent bin: Phytohormone action
Child terms with annotated genes: Phytohormone action > abscisic acid > biosynthesis (11); Phytohormone action > abscisic acid > perception and signalling (23); Phytohormone action > abscisic acid > conjugation and degradation (3)

Phytohormone action > abscisic acid > biosynthesis (11):
HPP92_018623, HPP92_015649, HPP92_014009, HPP92_000723, HPP92_021861, HPP92_000177, HPP92_026840, HPP92_010971, HPP92_026356, HPP92_012181, HPP92_015666

Phytohormone action > abscisic acid > perception and signalling (23):
- HPP92_012016
- HPP92_006644
- HPP92_027597
- HPP92_013769
- HPP92_012004
- HPP92_014938
- HPP92_003596
- HPP92_013839
- HPP92_012425
- HPP92_009098
- HPP92_002370
- HPP92_021752
- HPP92_014410
- HPP92_013856
- HPP92_027417
- HPP92_008633
- HPP92_008845
- HPP92_008867
- HPP92_012089
- HPP92_005530
- HPP92_001023
- HPP92_003947
- HPP92_005205

Phytohormone action > abscisic acid > conjugation and degradation (3):
HPP92_004222 HPP92_010966 HPP92_015144
